5-phospho-alpha-D-ribose 1-diphosphate biosynthesis in Parastrongyloides trichosuri

Class: Metabolic intermediate biosynthesis. Proteins placed by automatic annotation (unreviewed entries).

Other members. Genes: A0A0N4ZVF9
